Clusters of the STRING functional association network
Organism: Candidatus Liberibacter solanacearum CLso-ZC1

Signal transduction, and Transmembrane helix: CKC_RS00965, CKC_00990, CKC_RS06110, CKC_01000, CKC_01005, CKC_RS00975
Mixed, incl. Flp/Fap pilin component, and Von Willebrand factor, type A: CKC_RS00715, CKC_RS00720, CKC_00750, CKC_03645, CKC_03650, CKC_RS03510
Mostly uncharacterized, incl. Cation efflux family, and Chromosome condensation: CKC_RS02775, CKC_RS06125, CKC_02865, CKC_02870, CKC_02875, CKC_RS03555, CKC_RS03570, CKC_RS06320, CKC_RS06325, CKC_RS06200, CKC_RS06210
Mixed, incl. Chromosome condensation, and DNA replication, synthesis of RNA primer: CKC_RS03570, CKC_RS06320, CKC_RS06325, CKC_RS06200, CKC_RS06210
Mixed, incl. Cation efflux family, and Transmembrane helix: CKC_RS02775, CKC_RS06125, CKC_02865, CKC_02870, CKC_02875
Mostly uncharacterized, incl. Cell wall organization or biogenesis, and Tail tubular protein: CKC_RS00845, CKC_RS00850, CKC_RS00855, CKC_RS00860, CKC_RS00865, CKC_RS00870, CKC_RS00875, CKC_RS00880, CKC_RS00890, CKC_RS00895, CKC_RS00900, CKC_RS00905, CKC_RS00910, CKC_RS00920, CKC_RS00925, CKC_RS00930, CKC_RS00935, CKC_RS05525, CKC_RS05530, CKC_RS05535, CKC_RS05540, CKC_RS05545, CKC_RS05550, CKC_RS05555, CKC_RS05560, CKC_RS05565, CKC_RS05570, CKC_RS05575, CKC_RS05580, CKC_RS05585, CKC_RS05590, CKC_RS05595, CKC_RS05600, CKC_RS05605
Mostly uncharacterized, incl. Sporulation, and Tail tubular protein: CKC_RS05540, CKC_RS05545, CKC_RS05550, CKC_RS05555, CKC_RS05560, CKC_RS05565, CKC_RS05570, CKC_RS05575, CKC_RS05580, CKC_RS05585, CKC_RS05590, CKC_RS05595, CKC_RS05600, CKC_RS05605
Mixed, incl. Tail tubular protein, and Bacteriophage head to tail connecting protein: CKC_RS05565, CKC_RS05570, CKC_RS05575, CKC_RS05580, CKC_RS05595
Mixed, incl. Sporulation, and Host cell: CKC_RS05540, CKC_RS05545, CKC_RS05550, CKC_RS05555, CKC_RS05560
Mostly uncharacterized, incl. Sporulation, and Phage capsid protein: CKC_RS00845, CKC_RS00850, CKC_RS00855, CKC_RS00860, CKC_RS00865, CKC_RS00870, CKC_RS00875, CKC_RS00880, CKC_RS00890, CKC_RS00895, CKC_RS00900, CKC_RS00905, CKC_RS00910
Mixed, incl. Phage capsid protein, and Tail tubular protein: CKC_RS00865, CKC_RS00870, CKC_RS00875, CKC_RS00880, CKC_RS00890, CKC_RS00895, CKC_RS00900, CKC_RS00905
Mixed, incl. Coiled coil: CKC_03415, CKC_03440, CKC_RS03355, CKC_RS03360, CKC_RS03365
Mixed, incl. DNA integration: CKC_04215, CKC_04220, CKC_RS04050, CKC_RS06215, CKC_RS04055
Host cell, and Signal: CKC_RS06435, CKC_RS06225, CKC_RS06180, CKC_RS02800, CKC_RS02920, CKC_RS02925, CKC_RS04455, CKC_RS04460, CKC_RS04945, CKC_RS04950, CKC_RS04955
Lysozyme domain superfamily, and Signal: CKC_RS06435, CKC_RS06225, CKC_RS06180, CKC_RS02920, CKC_RS02925
Mixed, incl. Host cell, and Signal: CKC_RS03295, CKC_RS03300, CKC_RS05815, CKC_03390, CKC_RS03310
Mixed, incl. Coiled coil: CKC_03475, CKC_RS03390, CKC_RS03395, CKC_RS03400, CKC_03495
Mixed, incl. Signal, and Coiled coil: CKC_04560, CKC_RS04365, CKC_RS06160, CKC_RS04370, CKC_RS04375
RNA polymerase: greA, rpoZ, rpoC, rpoB, rpoA
ATP synthesis: atpC, atpD, atpG, atpA, atpH, atpB, atpE
Translocation: yidC, secA, secG, secF, secE, secY
Mixed, incl. PDZ domain, and Allosteric enzyme: CKC_RS01150, CKC_RS01155, uppS, frr, pyrH, tsf
tRNA aminoacylation: leuS, ileS, aspS, pheS, pheT, metG, tyrS, thrS, gltX, lysS, pyrG, valS, hisS, proS, argS
tRNA aminoacylation: leuS, ileS, pheS, pheT, metG, tyrS, gltX, lysS, proS, argS
Aminoacyl-tRNA synthetase, class Ia, anticodon-binding: leuS, ileS, metG, proS, argS
Mixed, incl. RNA pseudouridylate synthase, and GTP binding domain: rsfS, CKC_RS00255, CKC_RS00275, CKC_RS00285, CKC_RS00885, engB, obg, acpS, lepB, rnc, acpP
Mixed, incl. Division septum assembly, and SpoU rRNA Methylase family: rsfS, CKC_RS00255, CKC_RS00275, CKC_RS00885, engB
RNA catabolic process, and 3-5 exonuclease: CKC_RS00005, CKC_RS00235, rph, CKC_RS00790, pnp, CKC_RS02065, CKC_RS02240, CKC_RS03990
Mixed, incl. TGS-like, and RF-1 domain: ychF, pth, CKC_RS04600, prmC, prfA
Mixed, incl. 16S rRNA methyltransferase RsmB/F, and rRNA methyltransferase activity: CKC_RS00405, CKC_RS01945, rlmE, rlmN, truA, fmt, def
Chaperone, and Protein catabolic process: CKC_RS00350, grpE, hslV, hslU, dnaJ, dnaK, hflC, hflK, clpA, clpS, CKC_RS04400, clpB, groL, groS, aat, lon, clpX, clpP, ftsH
Chaperone, and Serine protease: CKC_RS00350, grpE, hslV, hslU, dnaJ, dnaK, clpB, groL, groS, lon, clpX, clpP
Protein folding chaperone, and DnaJ domain: grpE, dnaJ, dnaK, groL, groS
Cell outer membrane, and PDZ domain: CKC_RS00555, bamA, CKC_RS02510, bamE, CKC_RS03455, CKC_RS03640, bamD, CKC_RS05470, tolB, CKC_RS05480, CKC_RS05485
Outer membrane protein, bacterial, and Protein import: CKC_RS03640, CKC_RS05470, tolB, CKC_RS05480, CKC_RS05485
Catalytic activity, acting on DNA, and Nucleoid: uvrC, priA, mutM, dnaA, mutS, recR, CKC_RS01090, CKC_RS01095, dnaX, rnhA, CKC_RS06260, gyrB, dnaQ, CKC_RS01525, yacG, dnaN, der, sbcB, mutL, CKC_RS02200, nth, lexA, parC, CKC_RS02425, topA, parE, CKC_RS02895, recG, CKC_RS02990, mfd, rnhB, ung, uvrB, CKC_RS03645, CKC_RS03805, CKC_RS03925, ligA, recN, recJ, recA, gyrA, ssb, uvrA, dnaG, dnaE, CKC_05460, polA, xth, ruvB, ruvA, ruvC, CKC_05690, CKC_RS05510, CKC_RS05515, CKC_RS05520, CKC_RS05615
Catalytic activity, acting on DNA, and Nucleoid: uvrC, priA, mutM, dnaA, mutS, recR, CKC_RS01090, CKC_RS01095, dnaX, rnhA, CKC_RS06260, gyrB, dnaQ, CKC_RS01525, yacG, dnaN, der, sbcB, mutL, CKC_RS02200, nth, lexA, parC, CKC_RS02425, topA, parE, CKC_RS02895, recG, CKC_RS02990, mfd, rnhB, ung, uvrB, CKC_RS03645, CKC_RS03805, recN, recJ, recA, gyrA, ssb, uvrA, dnaG, dnaE, CKC_05460, polA, xth
Catalytic activity, acting on DNA, and Nucleoid: uvrC, priA, mutM, dnaA, mutS, recR, CKC_RS01090, CKC_RS01095, dnaX, rnhA, CKC_RS06260, dnaQ, CKC_RS01525, dnaN, der, sbcB, mutL, CKC_RS02200, nth, lexA, CKC_RS02425, topA, CKC_RS02895, recG, CKC_RS02990, mfd, rnhB, ung, uvrB, CKC_RS03645, CKC_RS03805, recN, recJ, recA, ssb, uvrA, dnaG, dnaE, CKC_05460, polA, xth
Catalytic activity, acting on DNA: uvrC, priA, mutM, mutS, CKC_RS01095, dnaX, rnhA, CKC_RS06260, dnaQ, CKC_RS01525, dnaN, sbcB, mutL, CKC_RS02200, nth, lexA, topA, CKC_RS02895, rnhB, ung, uvrB, CKC_RS03645, recN, recJ, recA, ssb, uvrA, dnaE, CKC_05460, polA, xth
Catalytic activity, acting on DNA: uvrC, mutM, mutS, CKC_RS01095, dnaX, CKC_RS06260, dnaQ, CKC_RS01525, dnaN, mutL, CKC_RS02200, nth, lexA, topA, CKC_RS02895, ung, uvrB, CKC_RS03645, recN, recA, uvrA, dnaE, CKC_05460, polA, xth
